A KEGG organism pathway
Organism: Charadrius vociferus (killdeer) (Eukaryotes > Animals > Birds > other Neoaves)
Derived from the reference map by orthology, which does not show that the pathway is active here.

Genes:
* 104281538: multidrug resistance protein 1-like [K05660]
* ABCC9 (104281639): ATP-binding cassette sub-family C member 9 [K05033]
* ABCC3 (104281660): canalicular multispecific organic anion transporter 2 [K05667]
* ABCB9 (104282194): ATP-binding cassette sub-family B member 9 [K05656]
* ABCC10 (104282317): LOW QUALITY PROTEIN: multidrug resistance-associated protein 7 [K05674]
* ABCC2 (104282383): LOW QUALITY PROTEIN: canalicular multispecific organic anion transporter 1 [K05666]
* ABCG5 (104282536): ATP-binding cassette sub-family G member 5 [K05683]
* ABCG8 (104282537): LOW QUALITY PROTEIN: ATP-binding cassette sub-family G member 8 [K05684]
* ABCG4 (104284174): ATP-binding cassette sub-family G member 4 [K05680]
* ABCD2 (104284856): ATP-binding cassette sub-family D member 2 [K05676; EC 7.6.2.4]
* ABCC5 (104284942): multidrug resistance-associated protein 5 [K05668]
* CFTR (104285252): cystic fibrosis transmembrane conductance regulator [K05031; EC 5.6.1.6]
* ABCA13 (104285353): ATP-binding cassette sub-family A member 13 [K05647]
* 104285416: multidrug resistance-associated protein 1-like [K05670]
* ABCB6 (104285615): ATP-binding cassette sub-family B member 6, mitochondrial [K05661]
* ABCD3 (104286183): ATP-binding cassette sub-family D member 3 [K05677; EC 7.6.2.4]
* ABCA4 (104286326): retinal-specific ATP-binding cassette transporter [K05644]
* ABCA3 (104287638): ATP-binding cassette sub-family A member 3 [K05643]
* 104287876: multidrug resistance-associated protein 6-like [K05669]
* 104287877: LOW QUALITY PROTEIN: multidrug resistance-associated protein 1-like [K05665; EC 7.6.2.3]
* ABCD4 (104288253): ATP-binding cassette sub-family D member 4 [K05678; EC 7.6.2.8]
* ABCA1 (104288405): ATP-binding cassette sub-family A member 1 [K05641]
* ABCA12 (104288718): ATP-binding cassette sub-family A member 12 [K05646]
* 104289738: ATP-binding cassette sub-family G member 2-like isoform X1 [K05681]
* ABCB1 (104289927): multidrug resistance protein 1 [K05658; EC 7.6.2.2]
* ABCA2 (104291098): LOW QUALITY PROTEIN: ATP-binding cassette sub-family A member 2 [K05642]
* ABCB7 (104291477): ATP-binding cassette sub-family B member 7, mitochondrial [K05662]
* ABCG2 (104291508): ATP-binding cassette sub-family G member 2 [K05681]
* ABCB10 (104291863): ATP-binding cassette sub-family B member 10, mitochondrial [K05657]
* ABCG1 (104292025): ATP-binding cassette sub-family G member 1 isoform X1 [K05679]
* ABCC4 (104292512): multidrug resistance-associated protein 4 [K05673]
* ABCC8 (104292638): ATP-binding cassette sub-family C member 8 [K05032]
* TAP2 (104292690): antigen peptide transporter 2 [K05654; EC 7.4.2.14]
* DEFB1 (104293478): beta-defensin 1 [K23125]
* ABCB11 (104294905): bile salt export pump isoform X1 [K05664]
* ABCA5 (104295064): ATP-binding cassette sub-family A member 5 [K05648]
* 104295090: LOW QUALITY PROTEIN: ATP-binding cassette sub-family A member 9-like [K05651]
* 104295092: ATP-binding cassette sub-family A member 10-like [K05651]

Compounds on the reference map, across all species:
Orthophosphate; L-Glutamate; D-Glucose; Heme; Manganese; Glycine; Zinc cation; L-Alanine; L-Lysine; L-Aspartate; Glutathione; Sulfate; L-Arginine; L-Glutamine; L-Serine; Copper; L-Ornithine; L-Phenylalanine; Urea; Nitrite; Sucrose; sn-Glycerol 3-phosphate; D-Fructose; Oligopeptide; Dipeptide; Choline; Glycerol; Biotin; D-Ribose; L-Leucine; Putrescine; L-Histidine; myo-Inositol; N-Acetyl-D-glucosamine; L-Proline; L-Amino acid; D-Mannose; Cobalt ion; D-Xylose; L-Valine; Cellobiose; L-Threonine; Maltose; Adenosine; Lactose; Nitrate; Taurine; Riboflavin; L-Arabinose; HCO3-; Nickel; Inosine; Uridine; Spermidine; Thiosulfate; Deoxyguanosine; D-Galacturonate; Lipopolysaccharide; Thiamine; Xylitol; Guanosine; Mannitol; L-Isoleucine; 5-Aminolevulinate; Pectate; Cytidine; Carnitine; L-Cystine; Raffinose; Erythritol; Deoxyuridine; Deoxyadenosine; Betaine; D-Sorbitol; D-Methionine; Phospholipid; Deoxycytidine; Choline sulfate; Cyclomaltodextrin; alpha,alpha-Trehalose; Orthophosphoric monoester; Hydroxyproline; Inositol 1-phosphate; 4-Trimethylammoniobutanoate; 4-Amino-5-hydroxymethyl-2-methylpyrimidine; Sodium cation; Cyanate; D-Allose; Phthalate; Xylobiose; Bacitracin; Chitobiose; Nopaline; D-Rhamnose; Xanthosine; Lipoprotein; Maltotriose; Maltodextrin; Oleandomycin; Isomaltotriose; Digalacturonate; 2-Aminoethylphosphonate; Galactose oligosaccharide; Methyl beta-D-galactoside; (E)-4-(Trimethylammonio)but-2-enoate; Octopine; Ciprofloxacin; Melibiose; Deoxyinosine; Vitamin B12; Fe(III)hydroxamate; Fe(III)dicitrate; Fe-enterobactin; Molybdate; Norfloxacin; Capsular polysaccharide; Lipo-oligosaccharide; Teichoic acid; Hemine; Sparfloxacin; Moxifloxacin; Polymyxin B; Colistin sulfate; Fe2+; Fe3+; Alkanesulfonate; Coelichelin; AI-2; Mannopine; Nickel(2+); N-Formyl-4-amino-5-aminomethyl-2-methylpyrimidine; alpha-1,5-L-Arabinobiose; alpha-1,5-L-Arabinotriose; alpha-1,5-L-Arabinotetraose; Aldotetraouronic acid; Tungstate; D-Galactofuranose; S-Methyl-L-cysteine; Maltotetraose

Name of this pathway: ABC transporters - Charadrius vociferus (killdeer)
KEGG pathway cvf02010
Class: Environmental Information Processing > Membrane transport

The ATP-binding cassette (ABC) transporters form one of the largest known protein families, and are widespread in bacteria, archaea, and eukaryotes. They couple ATP hydrolysis to active transport of a wide variety of substrates such as ions, sugars, lipids, sterols, peptides, proteins, and drugs. The structure of a prokaryotic ABC transporter usually consists of three components; typically two integral membrane proteins each having six transmembrane segments, two peripheral proteins that bind and hydrolyze ATP, and a periplasmic (or lipoprotein) substrate-binding protein. Many of the genes for the three components form operons as in fact observed in many bacterial and archaeal genomes. On the other hand, in a typical eukaryotic ABC transporter, the membrane spanning protein and the ATP-binding protein are fused, forming a multi-domain protein with the membrane-spanning domain (MSD) and the nucleotide-binding domain (NBD).
